Organism: Asparagus officinalis
Source: MapMan bin assignment (PLAZA 5.0)

Genes assigned to this bin (2):
- evm.TU.AsparagusV1_02.326.V1.1
- evm.TU.AsparagusV1_02.564.V1.1

MapMan bin: Protein modification > phosphorylation > protein serine/threonine phosphatase superfamily > PPP Fe-Zn-dependent phosphatase families > Shewanella-like phosphatase (SLP)
Identifier: 18.4.25.1.8
Parent bin: Protein modification > phosphorylation > protein serine/threonine phosphatase superfamily > PPP Fe-Zn-dependent phosphatase families
